Glycolate biosynthesis in Oleomonas cavernae

Class: Organic acid metabolism. Proteins placed by automatic annotation (unreviewed entries).

Sub-pathway: glycolate from 2-phosphoglycolate
Step 1 of 1: phosphoglycolate phosphatase (EC 3.1.3.18). Genes: gph (D3874_06700, A0A418W9U4)
  2-phosphoglycolate + H2O = glycolate + phosphate [RHEA:14369]
